MapMan bin: Carbohydrate metabolism > sucrose metabolism
Species: Ananas comosus
Database: MapMan bin assignment (PLAZA 5.0)
Identifier: 3.1
Parent bin: Carbohydrate metabolism
Child terms with annotated genes: Carbohydrate metabolism > sucrose metabolism > triose-phosphate translocation (1); Carbohydrate metabolism > sucrose metabolism > biosynthesis (14); Carbohydrate metabolism > sucrose metabolism > degradation (28); Carbohydrate metabolism > sucrose metabolism > regulation of sucrose/starch partitioning (1)

Carbohydrate metabolism > sucrose metabolism > triose-phosphate translocation (1):
Aco023200

Carbohydrate metabolism > sucrose metabolism > biosynthesis (14):
Aco005007, Aco007306, Aco007975, Aco008163, Aco013017, Aco013482, Aco018239, Aco018378, Aco018422, Aco024201, Aco025753, LOC109712530, LOC109720526, LOC109726198

Carbohydrate metabolism > sucrose metabolism > degradation (28):
- Aco000407
- Aco001975
- Aco005979
- Aco006314
- Aco006349
- Aco007526
- Aco009217
- Aco011221
- Aco016281
- Aco023030
- Aco023036
- Aco026490
- Aco027162
- LOC109706756 (probable fructokinase-6, chloroplastic)
- LOC109707062 (probable fructokinase-7)
- LOC109707110 (probable alkaline/neutral invertase F)
- LOC109710019 (fructokinase-1-like)
- LOC109710363 (fructokinase-2)
- LOC109712513 (hexokinase-1-like)
- LOC109714349 (sucrose synthase 1)
- LOC109716567 (fructokinase-1-like)
- LOC109717274 (hexokinase-2-like)
- LOC109717643 (sucrose synthase 1)
- LOC109720454 (neutral/alkaline invertase 1, mitochondrial-like)
- LOC109723377 (probable alkaline/neutral invertase D)
- LOC109726582 (probable alkaline/neutral invertase D)
- LOC109726732 (neutral/alkaline invertase 3, chloroplastic)
- LOC109727167 (beta-fructofuranosidase 1-like)

Carbohydrate metabolism > sucrose metabolism > regulation of sucrose/starch partitioning (1):
Aco001581
